Pathway: Galactose metabolism - Methylobacterium phyllosphaerae
KEGG pathway mphy00052
Organism: Methylobacterium phyllosphaerae (Prokaryotes > Bacteria > Alphaproteobacteria > Methylobacterium)
The steps and any description are KEGG's general ones. This genome's genes are matched to them by orthology.
Class: Metabolism > Carbohydrate metabolism

[Galactose degradation, Leloir pathway, galactose => alpha-D-glucose-1P (module M00632, partly present)]
1. D-Galactose <=> alpha-D-Galactose (R10619, EC 5.1.3.3). Catalysed by aldose 1-epimerase: MCBMB27_00980, MCBMB27_03673.
2. alpha-D-Galactose => alpha-D-Galactose 1-phosphate. Reaction R01092. No gene is listed for this step.
3. alpha-D-Galactose 1-phosphate + UDP-glucose <=> UDP-alpha-D-galactose + D-Glucose 1-phosphate. Reaction R00955. No gene is listed for this step.
4. UDP-alpha-D-galactose <=> UDP-glucose. UDP-glucose <=> UDP-alpha-D-galactose (R00291, EC 5.1.3.2). Catalysed by UDP-glucose 4-epimerase: MCBMB27_00766, MCBMB27_05022.

[Further reactions]
  2-Dehydro-3-deoxy-D-galactonate => 2-Dehydro-3-deoxy-6-phospho-D-galactonate. ATP + 2-Dehydro-3-deoxy-D-galactonate <=> ADP + 2-Dehydro-3-deoxy-6-phospho-D-galactonate (R03387, EC 2.7.1.58). Catalysed by 2-dehydro-3-deoxygalactonokinase: MCBMB27_05038.
  2-Dehydro-3-deoxy-6-phospho-D-galactonate => D-Glyceraldehyde 3-phosphate. 2-Dehydro-3-deoxy-6-phospho-D-galactonate <=> Pyruvate + D-Glyceraldehyde 3-phosphate (R01064, EC 4.1.2.21). Catalysed by 2-dehydro-3-deoxyphosphogalactonate aldolase: MCBMB27_05037.
  D-Galactose => D-Galactono-1,4-lactone. D-Galactose + NAD+ <=> D-Galactono-1,4-lactone + NADH + H+ (R01094, EC 1.1.1.48). Catalysed by D-galactose 1-dehydrogenase: MCBMB27_00985.
  D-Galactose => D-Galactono-1,4-lactone. D-Galactose + NADP+ <=> D-Galactono-1,4-lactone + NADPH + H+ (R01097, EC 1.1.1.48). Catalysed by D-galactose 1-dehydrogenase: MCBMB27_00985.
  alpha-D-Glucose <=> alpha-D-Glucose 6-phosphate. ATP + alpha-D-Glucose <=> ADP + alpha-D-Glucose 6-phosphate (R01786, EC 2.7.1.2). Catalysed by glucokinase: MCBMB27_04795.
  Sucrose => D-Glucose + D-Fructose. Sucrose + H2O <=> D-Fructose + D-Glucose (R00801, EC 3.2.1.20). Catalysed by alpha-glucosidase: MCBMB27_01236.
  D-Glucose 1-phosphate <=> UDP-glucose. UTP + D-Glucose 1-phosphate <=> Diphosphate + UDP-glucose (R00289, EC 2.7.7.9). Catalysed by UTP--glucose-1-phosphate uridylyltransferase: MCBMB27_05023.
  D-Glucose 1-phosphate <=> alpha-D-Glucose 6-phosphate (R00959, EC 5.4.2.2). Catalysed by phosphoglucomutase: MCBMB27_01368.
